# mRNA surveillance pathway - Zeus faber (John dory)
KEGG pathway zfa03015
Organism: Zeus faber (John dory) (Eukaryotes > Animals > Fishes > Zeiformes)
Derived from the reference map by orthology, which does not show that the pathway is active here.
Only part of this genome's gene assignments is listed here.
Class: Genetic Information Processing > Translation

[Interactions and regulation (reference wiring, genes placed by orthology)]
- Key: -> activation, -| inhibition, => induced expression, =| repressed expression, --- binding, -+- dissociation, ..> indirect effect, -/- lost interaction, ... state change.
- cpsf4 --- wdr82/LOC307230113

[Genes]
- LOC307233187 (307233187): serine/threonine-protein phosphatase 2A catalytic subunit [K04382; EC 3.1.3.16]
- LOC307235674 (307235674): serine/threonine-protein phosphatase 2A catalytic subunit [K04382; EC 3.1.3.16]
- ppp2cab (307240320): serine/threonine-protein phosphatase 2A catalytic subunit [K04382; EC 3.1.3.16]
- ncbp1 (307236047): nuclear cap-binding protein subunit 1 [K12882]
- LOC307232987 (307232987): polyadenylate-binding protein [K13126]
- LOC307233981 (307233981): polyadenylate-binding protein [K13126]
- pabpc4 (307239179): polyadenylate-binding protein [K13126]
- pabpc1l (307241037): polyadenylate-binding protein [K13126]
- nxt2 (307236176): NTF2-related export protein 1/2 [K14285]
- pabpn1l (307227928): polyadenylate-binding protein 2 [K14396]
- pabpn1 (307245112): polyadenylate-binding protein 2 [K14396]
- cpsf4 (307237513): cleavage and polyadenylation specificity factor subunit 4 [K14404]
- wdr82 (307229900): COMPASS component SWD2 [K14962]
- LOC307230113 (307230113): COMPASS component SWD2 [K14962]
- ddx19b (307229875): ATP-dependent RNA helicase DDX19/DBP5 [K18655; EC 5.6.2.7]
- ddx19a (307241609): ATP-dependent RNA helicase DDX19/DBP5 [K18655; EC 5.6.2.7]
- tardbpb (307230011): TAR DNA-binding protein 43 [K23600]
- tardbpa (307240970): TAR DNA-binding protein 43 [K23600]
